Pantothenate biosynthesis II

Organism: Cannabis sativa
Source: Plant Reactome R-CSC-1119544; GO: pantothenate biosynthetic process (GO:0015940)

Inferred computationally, by protein orthology, from the curated rice pathway; names of forms and residue numbers follow that pathway's proteins.

Parent pathway: Cofactor biosyntheses

Steps in order:

1. Branched-chain amino acid aminotransferase
Inputs: 2OG + L-Val
Outputs: KIV + L-Glu
Location: cytosol
Enzyme or catalyst: evm.TU.04.1576, branched-chain-amino-acid:2-oxoglutarate transaminase activity (EC 2.6.1.42)
Where:
  2OG = 2-oxoglutarate(2-)
  L-Val = L-valine zwitterion
  KIV = 3-methyl-2-oxobutanoate
  L-Glu = L-glutamate(1-)
Follows, from another pathway: dihydroxy-acid dehydratase (in Valine biosynthesis)
Followed by: step 2

2. 3-methyl-2-oxobutanoate hydroxymethyltransferase
Inputs: 5,10-methylene-THF + KIV + H2O
Outputs: 2-dehydropantoate + THF
Location: cytosol
Enzyme or catalyst: evm.TU.02.2354, 3-methyl-2-oxobutanoate hydroxymethyltransferase activity (EC 2.1.2.11)
Where:
  5,10-methylene-THF = (6R)-5,10-methylenetetrahydrofolic acid
  2-dehydropantoate = 2-dehydropantoic acid
  THF = (6S)-5,6,7,8-tetrahydrofolate(2-)
Followed by: step 3

3. 2-dehydropantoate 2-reductase
Inputs: 2-dehydropantoate + NADPH + H+
Outputs: L-pantoate + NADP+
Location: cytosol
Enzyme or catalyst: LOC115705473, 2-dehydropantoate 2-reductase activity (EC 1.1.1.169)
Where:
  L-pantoate = (R)-pantoate

Members (3): LOC115705473, evm.TU.02.2354, evm.TU.04.1576